MapMan bin: Cell cycle organisation > mitosis and meiosis > meiotic recombination > meiotic crossover > FANCM-MHF DNA remodeling complex
Species: Gossypium hirsutum
Database: MapMan bin assignment (PLAZA 5.0)
Identifier: 13.3.5.5.4
Parent bin: Cell cycle organisation > mitosis and meiosis > meiotic recombination > meiotic crossover
Child terms with annotated genes: Cell cycle organisation > mitosis and meiosis > meiotic recombination > meiotic crossover > FANCM-MHF DNA remodeling complex > DNA translocase component FANCM (2); Cell cycle organisation > mitosis and meiosis > meiotic recombination > meiotic crossover > FANCM-MHF DNA remodeling complex > component MHF1 (2); Cell cycle organisation > mitosis and meiosis > meiotic recombination > meiotic crossover > FANCM-MHF DNA remodeling complex > component MHF2 (4)

Cell cycle organisation > mitosis and meiosis > meiotic recombination > meiotic crossover > FANCM-MHF DNA remodeling complex > DNA translocase component FANCM (2):
Gohir.A13G120700, Gohir.D13G124700

Cell cycle organisation > mitosis and meiosis > meiotic recombination > meiotic crossover > FANCM-MHF DNA remodeling complex > component MHF1 (2):
Gohir.A07G046900, Gohir.D07G051200

Cell cycle organisation > mitosis and meiosis > meiotic recombination > meiotic crossover > FANCM-MHF DNA remodeling complex > component MHF2 (4):
Gohir.A09G244400, Gohir.A12G186600, Gohir.D09G245301, Gohir.D12G189600
